Organism: [Pantoea] beijingensis. Proteins placed by automatic annotation (unreviewed entries).

Sub-pathway: (R)-pantoate from 3-methyl-2-oxobutanoate
Step 1 of 2: 3-methyl-2-oxobutanoate hydroxymethyltransferase (EC 2.1.2.11). Genes: panB (ED28_18520, A0A443I8L3)
  (6R)-5,10-methylene-5,6,7,8-tetrahydrofolate + 3-methyl-2-oxobutanoate + H2O = 2-dehydropantoate + (6S)-5,6,7,8-tetrahydrofolate [RHEA:11824]
Step 2 of 2: 2-dehydropantoate 2-reductase (EC 1.1.1.169). Genes: ED28_17510 (A0A443I997), ED28_04655 (A0A443IGC8)
  (R)-pantoate + NADP(+) = 2-dehydropantoate + NADPH + H(+) [RHEA:16233]

Sub-pathway: beta-alanine from L-aspartate
Step 1 of 1: aspartate 1-decarboxylase (EC 4.1.1.11). Genes: panD (ED28_18530, A0A443I8X1)
  L-aspartate + H(+) = beta-alanine + CO2 [RHEA:19497]

Sub-pathway: (R)-pantothenate from (R)-pantoate and beta-alanine
Step 1 of 1: pantoate--beta-alanine ligase (AMP-forming) (EC 6.3.2.1). Genes: panC (ED28_18525, A0A443I8T1)
  (R)-pantoate + beta-alanine + ATP = (R)-pantothenate + AMP + diphosphate + H(+) [RHEA:10912]

Pathway: (R)-pantothenate biosynthesis (cofactor biosynthesis) in [Pantoea] beijingensis.
